7,8-dihydroneopterin triphosphate biosynthesis in Stenotrophomonas daejeonensis

Class: Cofactor biosynthesis. Proteins placed by automatic annotation (unreviewed entries).

Sub-pathway: 7,8-dihydroneopterin triphosphate from GTP
Step 1 of 1: GTP cyclohydrolase I (EC 3.5.4.16). Genes: ABB34_09500 (A0A0R0DQJ6), folE (ABB34_08625, A0A0R0E3Z1)
  GTP + H2O = 7,8-dihydroneopterin 3'-triphosphate + formate + H(+) [RHEA:17473]
